A KEGG organism pathway
Organism: Sorex araneus (European shrew) (Eukaryotes > Animals > Mammals > Eulipotyphla)
Projected from a reference pathway through KEGG orthologs, so not all of it need apply to this organism.

[Interactions and regulation (reference wiring, genes placed by orthology)]
- Hydrochloric acid activates 101536892 [PGA]/101559271 [PGA].

[Genes]
- DPP4 (101556883): dipeptidyl peptidase 4 [K01278; EC 3.4.14.5]
- PRCP (101546602): lysosomal Pro-X carboxypeptidase [K01285; EC 3.4.16.2]
- CPB1 (101537528): carboxypeptidase B [K01291; EC 3.4.17.2]
- CPA2 (101538717): carboxypeptidase A2 [K01298; EC 3.4.17.15]
- CPB2 (101550576): carboxypeptidase B2 [K01300; EC 3.4.17.20]
- 101557385: chymotrypsinogen B2 [K01310; EC 3.4.21.1]
- 101558657: chymotrypsinogen 2-like [K01310; EC 3.4.21.1]
- 101559191: chymotrypsinogen 2 [K01310; EC 3.4.21.1]
- 101548309: anionic trypsin-like [K01312; EC 3.4.21.4]
- 101548575: anionic trypsin-like [K01312; EC 3.4.21.4]
- 101548835: anionic trypsin [K01312; EC 3.4.21.4]
- 101549099: trypsin [K01312; EC 3.4.21.4]
- 105942995: anionic trypsin [K01312; EC 3.4.21.4]
- CELA3B (101540357): chymotrypsin-like elastase family member 3B [K01345; EC 3.4.21.70]
- 101537532: chymotrypsin-like elastase family member 2A [K01346; EC 3.4.21.71]
- MME (101554636): neprilysin [K01389; EC 3.4.24.11]
- MEP1A (101552537): meprin A subunit alpha [K01395; EC 3.4.24.18]
- FXYD2 (101545390): sodium/potassium-transporting ATPase subunit gamma [K01538]
- 101539786: sodium/potassium-transporting ATPase subunit alpha-2-like isoform X1 [K01539; EC 7.2.2.13]
- ATP1A2 (101540228): sodium/potassium-transporting ATPase subunit alpha-2 isoform X1 [K01539; EC 7.2.2.13]
- ATP1A3 (101549509): sodium/potassium-transporting ATPase subunit alpha-3 isoform X1 [K01539; EC 7.2.2.13]
- ATP1A1 (101555668): sodium/potassium-transporting ATPase subunit alpha-1 isoform X2 [K01539; EC 7.2.2.13]
- ATP1B4 (101546537): protein ATP1B4 isoform X1 [K01540]
- ATP1B3 (101548900): sodium/potassium-transporting ATPase subunit beta-3 [K01540]
- ATP1B1 (101553621): sodium/potassium-transporting ATPase subunit beta-1 [K01540]
- ATP1B2 (101558491): sodium/potassium-transporting ATPase subunit beta-2 [K01540]
- KCNE3 (101541381): potassium voltage-gated channel Isk-related subfamily E member 3 [K04897]
- KCNK5 (101548265): potassium channel subfamily K member 5 [K04916]
- KCNQ1 (101539753): potassium voltage-gated channel KQT-like subfamily member 1 [K04926]
- KCNN4 (101539741): potassium intermediate/small conductance calcium-activated channel subfamily N member 4 [K04945]
- KCNJ13 (101556542): potassium inwardly-rectifying channel subfamily J member 13 [K05006]
- SLC6A19 (101549249): sodium-dependent neutral amino acid transporter B(0)AT1 [K05334]
- SLC1A1 (101548877): excitatory amino acid transporter 3 [K05612]
- SLC1A5 (101558772): solute carrier family 1 (neutral amino acid transporter), member 5 [K05616]
- SLC8A3 (101545763): sodium/calcium exchanger 3 isoform X4 [K05849]
- SLC8A1 (101549221): sodium/calcium exchanger 1 isoform X2 [K05849]
- SLC8A2 (101553153): sodium/calcium exchanger 2 isoform X1 [K05849]
- 101536892: pepsin A-like [K06002; EC 3.4.23.1]
- 101559271: pepsin F-like [K06002; EC 3.4.23.1]
- COL1A2 (101537258): collagen alpha-2(I) chain [K06236]
- COL1A1 (101547414): collagen alpha-1(I) chain [K06236]
- COL4A5 (101540808): collagen alpha-5(IV) chain [K06237]
- COL4A6 (101541335): collagen alpha-6(IV) chain [K06237]
- COL4A4 (101543125): collagen alpha-4(IV) chain [K06237]
- COL4A3 (101543392): collagen alpha-3(IV) chain [K06237]
- COL4A2 (101551980): collagen alpha-2(IV) chain [K06237]
- COL4A1 (101552244): collagen alpha-1(IV) chain [K06237]
- COL6A2 (101537888): collagen alpha-2(VI) chain isoform X1 [K06238]
- COL6A1 (101538317): collagen alpha-1(VI) chain [K06238]
- COL6A6 (101553931): collagen alpha-6(VI) chain [K06238]
- COL6A5 (101554198): LOW QUALITY PROTEIN: collagen alpha-5(VI) chain [K06238]
- 101554454: collagen alpha-4(VI) chain-like [K06238]
- COL6A3 (101558515): collagen alpha-3(VI) chain [K06238]
- SLC3A2 (101541489): 4F2 cell-surface antigen heavy chain [K06519]
- COL18A1 (101556505): collagen alpha-1(XVIII) chain [K06823]
- COL17A1 (101552645): collagen type XVII alpha [K07603]
- COL9A1 (101543471): collagen type IX alpha [K08131]
- COL9A2 (101550006): collagen type IX alpha [K08131]
- COL9A3 (101553384): collagen type IX alpha [K08131]
- COL12A1 (101548213): collagen type XII alpha [K08132]
- COL14A1 (101546544): collagen type XIV alpha [K08133]
- COL15A1 (101551610): collagen type XV alpha [K08135]
- SLC16A10 (101537712): MFS transporter, MCT family, solute carrier family 16 (monocarboxylic acid transporters), member 10 [K08187]
- MEP1B (101550583): meprin A subunit beta [K08606; EC 3.4.24.63]
- CPA1 (101537988): carboxypeptidase A1 [K08779; EC 3.4.17.1]
- CPA3 (101543629): mast cell carboxypeptidase A [K08780; EC 3.4.17.1]
- CTRL (101550803): chymotrypsin-like protease CTRL-1 [K09632; EC 3.4.21.-]
- ACE2 (101538370): angiotensin-converting enzyme 2 [K09708; EC 3.4.17.23]
- 101539829: solute carrier family 9 (sodium/hydrogen exchanger), member 3 [K12040]
- SLC9A3 (101542104): solute carrier family 9 (sodium/hydrogen exchanger), member 3 [K12040]
- SLC7A8 (101548044): solute carrier family 7 (L-type amino acid transporter), member 8 [K13781]
- SLC7A7 (101551925): solute carrier family 7 (L-type amino acid transporter), member 7 [K13867]
- SLC7A9 (101557751): solute carrier family 7 (L-type amino acid transporter), member 9/15 [K13868]
- SLC15A1 (101547169): solute carrier family 15 (oligopeptide transporter), member 1 [K14206]
- SLC38A2 (101549311): sodium-coupled neutral amino acid transporter 2 isoform X2 [K14207]
- XPNPEP2 (101558053): xaa-Pro aminopeptidase 2 [K14208; EC 3.4.11.9]
- SLC36A1 (101558788): proton-coupled amino acid transporter 1 [K14209]
- SLC36A2 (101559061): proton-coupled amino acid transporter 2 [K14209]
- SLC36A4 (101559121): proton-coupled amino acid transporter 4 [K14209]
- SLC3A1 (101557278): neutral and basic amino acid transport protein rBAT [K14210]
- COL7A1 (101539707): collagen type VII alpha [K16628]
- COL21A1 (101538175): collagen type XXI alpha [K16629]
- COL22A1 (101552868): collagen type XXII alpha [K16630]
- COL10A1 (105943464): collagen type X alpha [K19479]
- COL2A1 (101538637): collagen type II alpha [K19719]
- COL3A1 (101551617): collagen alpha-1(III) chain [K19720]
- COL27A1 (101539114): collagen type V/XI/XXIV/XXVII, alpha [K19721]
- COL5A3 (101539363): collagen type V/XI/XXIV/XXVII, alpha [K19721]
- COL11A2 (101543158): collagen type V/XI/XXIV/XXVII, alpha [K19721]
- COL11A1 (101546742): collagen type V/XI/XXIV/XXVII, alpha [K19721]
- COL5A1 (101551849): collagen type V/XI/XXIV/XXVII, alpha [K19721]
- COL5A2 (101551880): collagen type V/XI/XXIV/XXVII, alpha [K19721]
- COL24A1 (101558749): collagen type V/XI/XXIV/XXVII, alpha [K19721]
- COL8A1 (101552005): collagen type VIII alpha [K23455]
- COL8A2 (101556908): collagen type VIII alpha [K23455]
- COL28A1 (101552956): collagen alpha-1(XXVIII) chain [K23619]
- COL16A1 (101551808): collagen type XVI alpha [K24339]
- COL19A1 (101550753): collagen type XIX alpha [K24340]
- COL23A1 (101544629): collagen type XXIII alpha [K24355]
- COL25A1 (101537038): collagen type XXV alpha [K24356]
- COL26A1 (101557754): collagen alpha-1(XXVI) chain [K24358]

Name of this pathway: Protein digestion and absorption - Sorex araneus (European shrew)
KEGG pathway sara04974
Class: Organismal Systems > Digestive system

Protein is a dietary component essential for nutritional homeostasis in humans. Normally, ingested protein undergoes a complex series of degradative processes following the action of gastric, pancreatic and small intestinal enzymes. The result of this proteolytic activity is a mixture of amino acids and small peptides. Amino acids (AAs) are transported into the enterocyte (intestinal epithelial cell) by a variety of AA transporters that are specific for cationic (basic) AA, neutral AA, and anionic (acidic) AA. Small peptides are absorbed into enterocytes by the PEPT1 transporter. Inside enterocytes peptides are hydrolyzed, and the resulting amino acids are released together with those absorbed by AA transporters into blood via multiple, basolateral, AA transporters. Hydrolysis-resistant peptides, however, are transported out of the cells by a basolateral peptide transporter that has not been identified molecularly.
